Pathway: Nucleotide excision repair - Planococcus maritimus
KEGG pathway pmat03420
Organism: Planococcus maritimus (Prokaryotes > Bacteria > Bacilli > Planococcus)
The steps and any description are KEGG's general ones. This genome's genes are matched to them by orthology.
Only part of this genome's gene assignments is listed here.
Class: Genetic Information Processing > Replication and repair

Nucleotide excision repair (NER) is a mechanism to recognize and repair bulky DNA damage caused by compounds, environmental carcinogens, and exposure to UV-light. In humans hereditary defects in the NER pathway are linked to at least three diseases: xeroderma pigmentosum (XP), Cockayne syndrome (CS), and trichothiodystrophy (TTD). The repair of damaged DNA involves at least 30 polypeptides within two different sub-pathways of NER known as transcription-coupled repair (TCR-NER) and global genome repair (GGR-NER). TCR refers to the expedited repair of lesions located in the actively transcribed strand of genes by RNA polymerase II (RNAP II). In GGR-NER the first step of damage recognition involves XPC-hHR23B complex together with XPE complex (in prokaryotes, uvrAB complex). The following steps of GGR-NER and TCR-NER are similar.

Genes:
* ligA (BBI11_05565): DNA ligase (NAD(+)) LigA [K01972; EC 6.5.1.2]
* BBI11_07475: DNA polymerase I [K02335; EC 2.7.7.7]
* BBI11_05560: ATP-dependent DNA helicase PcrA [K03657; EC 5.6.2.4]
* BBI11_14535: DNA helicase UvrD [K03657; EC 5.6.2.4]
* BBI11_01145: transcription-repair coupling factor [K03723; EC 5.6.2.4]
